Pathway: Biosynthesis of various plant secondary metabolites - Oceanisphaera profunda
KEGG pathway opf00999
Organism: Oceanisphaera profunda (Prokaryotes > Bacteria > other Gammaproteobacteria > Oceanisphaera)
The steps and any description are KEGG's general ones. This genome's genes are matched to them by orthology.
Class: Metabolism > Biosynthesis of other secondary metabolites

Reactions:
  L-Methionine => S-Adenosyl-L-methionine. Orthophosphate + Diphosphate + S-Adenosyl-L-methionine <=> ATP + L-Methionine + H2O (R00177, EC 2.5.1.6). Catalysed by S-adenosylmethionine synthetase: CBP31_13795.
  3-Dehydroshikimate => 3,5-Dehydroshikimate. 3-Dehydroshikimate + NADP+ <=> 3,5-Dehydroshikimate + NADPH + H+ (R12885, EC 1.1.1.25). Catalysed by shikimate dehydrogenase: CBP31_09390.
